# MDP0000240855 targets

Organism: Malus domestica
Source: PlantRegMap
Method: promoter scan with the factor's binding motif, no further support

Genes with the motif in their promoter (1166):
MDP0000022745, MDP0000138182, MDP0000413627, MDP0000555175, MDP0000145897, MDP0000200236, MDP0000223446, MDP0000319911, MDP0000315511, MDP0000291146, MDP0000148288, MDP0000169813, MDP0000204103, MDP0000157293, MDP0000138898, MDP0000607943, MDP0000326731, MDP0000327541, MDP0000768254, MDP0000121518, MDP0000246795, MDP0000300667, MDP0000263704, MDP0000215217, MDP0000932494,
MDP0000139291, MDP0000248589, MDP0000307121, MDP0000227235, MDP0000128632, MDP0000869396, MDP0000493374, MDP0000891518, MDP0000242475, MDP0000182767, MDP0000225179, MDP0000941410, MDP0000141103, MDP0000148472, MDP0000800323, MDP0000768108, MDP0000134544, MDP0000849544, MDP0000345066, MDP0000285282, MDP0000926089, MDP0000268577, MDP0000885995, MDP0000156977, MDP0000226879,
MDP0000138216, MDP0000276765, MDP0000204011, MDP0000133951, MDP0000135349, MDP0000454936, MDP0000315688, MDP0000612909, MDP0000207334, MDP0000313362, MDP0000182036, MDP0000301927, MDP0000814694, MDP0000261849, MDP0000140993, MDP0000667488, MDP0000239523, MDP0000816046, MDP0000139312, MDP0000279626, MDP0000266157, MDP0000191379, MDP0000255139, MDP0000231819, MDP0000123158,
MDP0000224106, MDP0000134303, MDP0000291404, MDP0000279863, MDP0000534116, MDP0000836456, MDP0000139977, MDP0000939414, MDP0000215525, MDP0000891353, MDP0000179241, MDP0000259828, MDP0000232050, MDP0000229285, MDP0000242696, MDP0000510223, MDP0000850724, MDP0000407448, MDP0000428397, MDP0000307243, MDP0000149432, MDP0000224263, MDP0000258061, MDP0000166019, MDP0000287581,
MDP0000235301, MDP0000260992, MDP0000845685, MDP0000861936, MDP0000189113, MDP0000922823, MDP0000136650, MDP0000309014, MDP0000121283, MDP0000183350, MDP0000384319, MDP0000441166, MDP0000201011, MDP0000206199, MDP0000146415, MDP0000731680, MDP0000119383, MDP0000138292, MDP0000274834, MDP0000286915, MDP0000264754, MDP0000247551, MDP0000215382, MDP0000278377, MDP0000255061,
MDP0000141774, MDP0000703915, MDP0000459009, MDP0000314572, MDP0000168972, MDP0000134203, MDP0000260737, MDP0000172127, MDP0000250047, MDP0000839235, MDP0000187454, MDP0000145677, MDP0000301956, MDP0000757564, MDP0000668260, MDP0000213482, MDP0000215270, MDP0000254363, MDP0000845788, MDP0000459735, MDP0000853499, MDP0000257966, MDP0000127858, MDP0000446521, MDP0000157312,
MDP0000174599, MDP0000320509, MDP0000709799, MDP0000520807, MDP0000161125, MDP0000309030, MDP0000857322, MDP0000306327, MDP0000776552, MDP0000648253, MDP0000349570, MDP0000247850, MDP0000560255, MDP0000716812, MDP0000179078, MDP0000268541, MDP0000267283, MDP0000136026, MDP0000142810, MDP0000864817, MDP0000146390, MDP0000176250, MDP0000160053, MDP0000299379, MDP0000215351,
MDP0000905135, MDP0000197743, MDP0000242698, MDP0000168599, MDP0000519359, MDP0000253572, MDP0000523838, MDP0000253030, MDP0000165559, MDP0000450695, MDP0000184706, MDP0000711935, MDP0000873395, MDP0000144023, MDP0000152448, MDP0000199883, MDP0000225556, MDP0000675952, MDP0000280339, MDP0000285484, MDP0000703914, MDP0000508628, MDP0000129392, MDP0000243603, MDP0000897124,
MDP0000222248, MDP0000352686, MDP0000272288, MDP0000650457, MDP0000303103, MDP0000141642, MDP0000360253, MDP0000588934, MDP0000588065, MDP0000218691, MDP0000915522, MDP0000585677, MDP0000464933, MDP0000230800, MDP0000298256, MDP0000652404, MDP0000498527, MDP0000204624, MDP0000128666, MDP0000151618, MDP0000184069, MDP0000298555, MDP0000171228, MDP0000358798, MDP0000793247,
MDP0000845392, MDP0000134791, MDP0000274462, MDP0000304471, MDP0000152560, MDP0000573939, MDP0000614481, MDP0000232642, MDP0000448827, MDP0000784807, MDP0000134482, MDP0000936550, MDP0000265081, MDP0000234390, MDP0000120760, MDP0000281632, MDP0000666725, MDP0000333885, MDP0000617887, MDP0000283491, MDP0000206503, MDP0000310628, MDP0000147702, MDP0000144313, MDP0000293854,
MDP0000279862, MDP0000290170, MDP0000380643, MDP0000204518, MDP0000252427, MDP0000896238, MDP0000150140, MDP0000139186, MDP0000190259, MDP0000195009, MDP0000855106, MDP0000638691, MDP0000219168, MDP0000212562, MDP0000420378, MDP0000277042, MDP0000763059, MDP0000184204, MDP0000242480, MDP0000257091, MDP0000250866, MDP0000218929, MDP0000199331, MDP0000230812, MDP0000123499,
MDP0000375587, MDP0000196464, MDP0000232591, MDP0000270519, MDP0000322463, MDP0000144252, MDP0000894902, MDP0000291076, MDP0000239495, MDP0000293205, MDP0000457624, MDP0000315920, MDP0000033699, MDP0000412859, MDP0000164832, MDP0000217567, MDP0000309906, MDP0000393950, MDP0000298868, MDP0000174734, MDP0000218595, MDP0000235111, MDP0000340465, MDP0000776131, MDP0000771105,
MDP0000249888, MDP0000125820, MDP0000296428, MDP0000223423, MDP0000263824, MDP0000205440, MDP0000191906, MDP0000182000, MDP0000185853, MDP0000248300, MDP0000138175, MDP0000259527, MDP0000141882, MDP0000261979, MDP0000310849, MDP0000165292, MDP0000862492, MDP0000329104, MDP0000942502, MDP0000241262, MDP0000168682, MDP0000175532, MDP0000130995, MDP0000525742, MDP0000285823,
MDP0000320927, MDP0000249929, MDP0000322387, MDP0000926322, MDP0000668140, MDP0000293119, MDP0000193834, MDP0000234805, MDP0000178684, MDP0000295300, MDP0000641702, MDP0000209236, MDP0000197297, MDP0000146581, MDP0000315480, MDP0000221409, MDP0000120764, MDP0000166730, MDP0000936573, MDP0000348923, MDP0000857271, MDP0000302745, MDP0000245621, MDP0000269748, MDP0000195003,
MDP0000155129, MDP0000256722, MDP0000176225, MDP0000306121, MDP0000421675, MDP0000158379, MDP0000241709, MDP0000137551, MDP0000870727, MDP0000181637, MDP0000124271, MDP0000230724, MDP0000371892, MDP0000126528, MDP0000790327, MDP0000272120, MDP0000545337, MDP0000126287, MDP0000274240, MDP0000147009, MDP0000865477, MDP0000231597, MDP0000356958, MDP0000234265, MDP0000156339,
MDP0000858363, MDP0000313504, MDP0000191472, MDP0000136869, MDP0000257330, MDP0000287350, MDP0000607206, MDP0000252903, MDP0000215329, MDP0000179656, MDP0000229943, MDP0000794193, MDP0000208962, MDP0000303699, MDP0000806717, MDP0000321349, MDP0000217330, MDP0000428863, MDP0000810188, MDP0000189530, MDP0000195138, MDP0000137763, MDP0000798204, MDP0000293143, MDP0000280067,
MDP0000221986, MDP0000758645, MDP0000427722, MDP0000788493, MDP0000800389, MDP0000931641, MDP0000201300, MDP0000805615, MDP0000220565, MDP0000195576, MDP0000134252, MDP0000738604, MDP0000300167, MDP0000266097, MDP0000176286, MDP0000304533, MDP0000206489, MDP0000278907, MDP0000313602, MDP0000837006, MDP0000195491, MDP0000367804, MDP0000172124, MDP0000940313, MDP0000479020,
MDP0000317873, MDP0000215831, MDP0000535372, MDP0000179778, MDP0000818542, MDP0000166425, MDP0000195461, MDP0000283840, MDP0000127345, MDP0000264959, MDP0000299967, MDP0000848504, MDP0000205019, MDP0000942775, MDP0000932913, MDP0000445815, MDP0000803873, MDP0000861495, MDP0000169485, MDP0000203847, MDP0000523997, MDP0000648495, MDP0000320870, MDP0000917315, MDP0000356903,
MDP0000281749, MDP0000777008, MDP0000571579, MDP0000225557, MDP0000322433, MDP0000211716, MDP0000319147, MDP0000890154, MDP0000209195, MDP0000228367, MDP0000368544, MDP0000248928, MDP0000170061, MDP0000306990, MDP0000177143, MDP0000520035, MDP0000258286, MDP0000499186, MDP0000356970, MDP0000699499, MDP0000244331, MDP0000303241, MDP0000231812, MDP0000165285, MDP0000742981,
MDP0000169245, MDP0000188585, MDP0000714762, MDP0000140404, MDP0000749456, MDP0000144321, MDP0000180610, MDP0000374965, MDP0000174791, MDP0000278787, MDP0000776092, MDP0000197581, MDP0000190237, MDP0000194587, MDP0000239508, MDP0000305861, MDP0000316157, MDP0000267606, MDP0000314326, MDP0000237883, MDP0000153532, MDP0000880312, MDP0000509428, MDP0000233448, MDP0000230081,
MDP0000430545, MDP0000155188, MDP0000318523, MDP0000196043, MDP0000184534, MDP0000225770, MDP0000185963, MDP0000254055, MDP0000321469, MDP0000419262, MDP0000231713, MDP0000202270, MDP0000239243, MDP0000301003, MDP0000156783, MDP0000201638, MDP0000553610, MDP0000267618, MDP0000247369, MDP0000319851, MDP0000275553, MDP0000191722, MDP0000119476, MDP0000479455, MDP0000307842,
MDP0000177828, MDP0000146690, MDP0000245835, MDP0000624839, MDP0000136670, MDP0000289705, MDP0000256300, MDP0000196408, MDP0000912164, MDP0000267886, MDP0000158139, MDP0000269031, MDP0000237272, MDP0000044392, MDP0000311892, MDP0000552989, MDP0000308491, MDP0000143134, MDP0000186666, MDP0000778268, MDP0000290266, MDP0000784391, MDP0000129515, MDP0000625647, MDP0000139991,
MDP0000272762, MDP0000148702, MDP0000306332, MDP0000225301, MDP0000096349, MDP0000710522, MDP0000130381, MDP0000200340, MDP0000231147, MDP0000320417, MDP0000793076, MDP0000250060, MDP0000321322, MDP0000435722, MDP0000153101, MDP0000166005, MDP0000140121, MDP0000222499, MDP0000604447, MDP0000268567, MDP0000774025, MDP0000312273, MDP0000165206, MDP0000282741, MDP0000775669,
MDP0000170984, MDP0000487552, MDP0000853195, MDP0000934414, MDP0000774112, MDP0000376895, MDP0000327800, MDP0000358346, MDP0000294774, MDP0000309588, MDP0000138301, MDP0000498524, MDP0000262923, MDP0000205346, MDP0000165255, MDP0000237125, MDP0000181940, MDP0000613481, MDP0000222941, MDP0000200306, MDP0000811246, MDP0000582214, MDP0000800338, MDP0000212651, MDP0000907178,
MDP0000158799, MDP0000717192, MDP0000343738, MDP0000270602, MDP0000928291, MDP0000192447, MDP0000142796, MDP0000240250, MDP0000136759, MDP0000321407, MDP0000238184, MDP0000177911, MDP0000245931, MDP0000236245, MDP0000296432, MDP0000147450, MDP0000857662, MDP0000202192, MDP0000152286, MDP0000797531, MDP0000899515, MDP0000236351, MDP0000549056, MDP0000179216, MDP0000486532,
MDP0000137113, MDP0000196801, MDP0000316393, MDP0000299000, MDP0000693715, MDP0000184057, MDP0000135652, MDP0000348203, MDP0000227592, MDP0000930530, MDP0000177465, MDP0000247185, MDP0000224397, MDP0000791245, MDP0000627608, MDP0000233226, MDP0000237298, MDP0000821787, MDP0000716794, MDP0000874759, MDP0000121149, MDP0000192448, MDP0000162018, MDP0000249802, MDP0000790026,
MDP0000630439, MDP0000249604, MDP0000215445, MDP0000316083, MDP0000129335, MDP0000315025, MDP0000236418, MDP0000130267, MDP0000529756, MDP0000863515, MDP0000281925, MDP0000874065, MDP0000618065, MDP0000319225, MDP0000874875, MDP0000451365, MDP0000179353, MDP0000233014, MDP0000145382, MDP0000942265, MDP0000306931, MDP0000439439, MDP0000582786, MDP0000188297, MDP0000216772,
MDP0000241694, MDP0000537798, MDP0000123085, MDP0000254341, MDP0000289642, MDP0000290746, MDP0000858290, MDP0000231210, MDP0000675528, MDP0000515760, MDP0000638355, MDP0000310462, MDP0000284479, MDP0000142484, MDP0000684382, MDP0000225231, MDP0000187369, MDP0000487572, MDP0000242789, MDP0000267633, MDP0000470429, MDP0000210251, MDP0000704691, MDP0000771204, MDP0000138730,
MDP0000188175, MDP0000152406, MDP0000250853, MDP0000188542, MDP0000507853, MDP0000350910, MDP0000263279, MDP0000312097, MDP0000210260, MDP0000210302, MDP0000066637, MDP0000303622, MDP0000251434, MDP0000200391, MDP0000358723, MDP0000166808, MDP0000348422, MDP0000211457, MDP0000717179, MDP0000917611, MDP0000292968, MDP0000186147, MDP0000268658, MDP0000300230, MDP0000241196,
MDP0000133537, MDP0000664836, MDP0000281013, MDP0000643327, MDP0000782464, MDP0000279516, MDP0000829416, MDP0000139971, MDP0000463384, MDP0000566907, MDP0000119911, MDP0000241557, MDP0000203958, MDP0000307336, MDP0000715013, MDP0000276264, MDP0000238491, MDP0000354568, MDP0000121412, MDP0000715979, MDP0000165594, MDP0000351017, MDP0000867206, MDP0000118890, MDP0000354023,
MDP0000149254, MDP0000332129, MDP0000196734, MDP0000516623, MDP0000237701, MDP0000319192, MDP0000320647, MDP0000774728, MDP0000119680, MDP0000439943, MDP0000182671, MDP0000261722, MDP0000225965, MDP0000160605, MDP0000291183, MDP0000321940, MDP0000133102, MDP0000771231, MDP0000230470, MDP0000783061, MDP0000342608, MDP0000185793, MDP0000136671, MDP0000310803, MDP0000211258,
MDP0000259626, MDP0000223627, MDP0000151031, MDP0000743755, MDP0000259287, MDP0000148855, MDP0000315404, MDP0000306827, MDP0000140721, MDP0000281703, MDP0000823251, MDP0000154138, MDP0000277843, MDP0000304140, MDP0000343281, MDP0000335758, MDP0000293114, MDP0000177144, MDP0000641719, MDP0000420442, MDP0000144766, MDP0000180785, MDP0000131104, MDP0000158194, MDP0000717013,
MDP0000252047, MDP0000250750, MDP0000132747, MDP0000320566, MDP0000662428, MDP0000708478, MDP0000870496, MDP0000631106, MDP0000199255, MDP0000264506, MDP0000213285, MDP0000119387, MDP0000166773, MDP0000270640, MDP0000316172, MDP0000235067, MDP0000137672, MDP0000322575, MDP0000450710, MDP0000487255, MDP0000240913, MDP0000414607, MDP0000353436, MDP0000248409, MDP0000880181,
MDP0000710349, MDP0000130982, MDP0000257775, MDP0000217005, MDP0000692406, MDP0000740503, MDP0000656330, MDP0000230535, MDP0000634241, MDP0000275798, MDP0000401049, MDP0000300503, MDP0000243088, MDP0000293357, MDP0000458350, MDP0000719617, MDP0000136674, MDP0000152232, MDP0000234270, MDP0000617396, MDP0000928242, MDP0000129547, MDP0000281098, MDP0000291837, MDP0000811127,
MDP0000120623, MDP0000229575, MDP0000521047, MDP0000253140, MDP0000721792, MDP0000446783, MDP0000200847, MDP0000264041, MDP0000134649, MDP0000150199, MDP0000700519, MDP0000883782, MDP0000593637, MDP0000258416, MDP0000181263, MDP0000288643, MDP0000316176, MDP0000200384, MDP0000162055, MDP0000266998, MDP0000145906, MDP0000884239, MDP0000939384, MDP0000127640, MDP0000430491,
MDP0000593263, MDP0000269423, MDP0000239301, MDP0000648669, MDP0000839736, MDP0000252589, MDP0000759534, MDP0000601086, MDP0000260979, MDP0000203851, MDP0000617637, MDP0000420164, MDP0000307432, MDP0000134018, MDP0000446928, MDP0000338808, MDP0000831501, MDP0000280170, MDP0000141121, MDP0000211169, MDP0000334394, MDP0000178350, MDP0000788186, MDP0000306123, MDP0000874088,
MDP0000125604, MDP0000409495, MDP0000217227, MDP0000228366, MDP0000609971, MDP0000018128, MDP0000340025, MDP0000711832, MDP0000274633, MDP0000874637, MDP0000436380, MDP0000406512, MDP0000307850, MDP0000270677, MDP0000266680, MDP0000312415, MDP0000175686, MDP0000667422, MDP0000850250, MDP0000259661, MDP0000148887, MDP0000233802, MDP0000213603, MDP0000141416, MDP0000554411,
MDP0000675070, MDP0000218397, MDP0000538523, MDP0000124616, MDP0000748668, MDP0000639869, MDP0000136922, MDP0000757393, MDP0000309066, MDP0000602145, MDP0000709705, MDP0000250829, MDP0000284910, MDP0000257662, MDP0000275189, MDP0000429223, MDP0000171683, MDP0000135679, MDP0000272515, MDP0000206284, MDP0000636990, MDP0000736852, MDP0000148062, MDP0000528470, MDP0000721567,
MDP0000311595, MDP0000807733, MDP0000316397, MDP0000283002, MDP0000128927, MDP0000143798, MDP0000139325, MDP0000464238, MDP0000211516, MDP0000148287, MDP0000149927, MDP0000249677, MDP0000139028, MDP0000352862, MDP0000241249, MDP0000290494, MDP0000212634, MDP0000224504, MDP0000218860, MDP0000856123, MDP0000318423, MDP0000216180, MDP0000184962, MDP0000266661, MDP0000202866,
MDP0000286363, MDP0000121265, MDP0000238717, MDP0000129942, MDP0000271322, MDP0000121700, MDP0000318592, MDP0000130312, MDP0000197459, MDP0000204468, MDP0000795789, MDP0000318205, MDP0000859711, MDP0000734600, MDP0000910069, MDP0000245186, MDP0000615684, MDP0000191816, MDP0000284325, MDP0000417632, MDP0000219655, MDP0000785886, MDP0000628662, MDP0000319912, MDP0000686466,
MDP0000773526, MDP0000139363, MDP0000295276, MDP0000229238, MDP0000515871, MDP0000871237, MDP0000058337, MDP0000198152, MDP0000179744, MDP0000920531, MDP0000215758, MDP0000161699, MDP0000251576, MDP0000232600, MDP0000233872, MDP0000175354, MDP0000491945, MDP0000128845, MDP0000298247, MDP0000333391, MDP0000156226, MDP0000236215, MDP0000366129, MDP0000433599, MDP0000265760,
MDP0000285675, MDP0000933141, MDP0000126909, MDP0000305805, MDP0000155389, MDP0000143633, MDP0000359122, MDP0000229855, MDP0000255901, MDP0000210565, MDP0000355239, MDP0000275099, MDP0000306151, MDP0000209730, MDP0000179541, MDP0000344312, MDP0000662870, MDP0000320504, MDP0000306760, MDP0000151005, MDP0000854831, MDP0000143617, MDP0000910006, MDP0000441962, MDP0000177256,
MDP0000290970, MDP0000159212, MDP0000319423, MDP0000233724, MDP0000230423, MDP0000932789, MDP0000245538, MDP0000255696, MDP0000501503, MDP0000209369, MDP0000270110, MDP0000559292, MDP0000267421, MDP0000320845, MDP0000251123, MDP0000160829, MDP0000268897, MDP0000216662, MDP0000261444, MDP0000316814, MDP0000221016, MDP0000292108, MDP0000194397, MDP0000346042, MDP0000427707,
MDP0000200649, MDP0000046192, MDP0000303747, MDP0000276962, MDP0000216469, MDP0000319248, MDP0000502306, MDP0000333935, MDP0000291386, MDP0000223233, MDP0000892159, MDP0000291805, MDP0000158992, MDP0000220026, MDP0000321881, MDP0000308863, MDP0000246345, MDP0000209625, MDP0000135563, MDP0000221833, MDP0000407903, MDP0000280415, MDP0000343055, MDP0000567268, MDP0000233741,
MDP0000146969, MDP0000670832, MDP0000862371, MDP0000153790, MDP0000121411, MDP0000143603, MDP0000125720, MDP0000314058, MDP0000477969, MDP0000173545, MDP0000178041, MDP0000125171, MDP0000551046, MDP0000125949, MDP0000302024, MDP0000218276, MDP0000229907, MDP0000246182, MDP0000542419, MDP0000712184, MDP0000329703, MDP0000187568, MDP0000250071, MDP0000834828, MDP0000449588,
MDP0000191601, MDP0000264118, MDP0000206093, MDP0000228304, MDP0000671766, MDP0000259088, MDP0000224757, MDP0000241976, MDP0000497016, MDP0000636166, MDP0000243428, MDP0000671122, MDP0000198823, MDP0000951898, MDP0000628303, MDP0000254610, MDP0000281591, MDP0000928829, MDP0000167758, MDP0000377058, MDP0000494502, MDP0000290121, MDP0000209190, MDP0000250515, MDP0000302534,
MDP0000122487, MDP0000383893, MDP0000301366, MDP0000359093, MDP0000223250, MDP0000805575, MDP0000260251, MDP0000412237, MDP0000319695, MDP0000787433, MDP0000670959, MDP0000450214, MDP0000276798, MDP0000223749, MDP0000167035, MDP0000589430
